L-alanine degradation via dehydrogenase pathway in Amphibacillus xylanus NBRC 15112

Class: Amino-acid degradation. Proteins placed by automatic annotation (unreviewed entries).

Sub-pathway: NH(3) and pyruvate from L-alanine
Step 1 of 1: alanine dehydrogenase (EC 1.4.1.1). Genes: ald (AXY_22050, K0J4R2)
  L-alanine + NAD(+) + H2O = pyruvate + NH4(+) + NADH + H(+) [RHEA:18405]
